Molybdopterin biosynthesis in Ornithinibacillus caprae

Class: Cofactor biosynthesis. Proteins placed by automatic annotation (unreviewed entries).

Member: molybdopterin molybdotransferase (EC 2.10.1.1). Genes: GMD78_18895 (A0A6N8FMM3)
  adenylyl-molybdopterin + molybdate = Mo-molybdopterin + AMP + H(+) [RHEA:35047]
Member: GTP 3',8-cyclase (EC 4.1.99.22). Genes: moaA (GMD78_04750, A0A6N8FIW2)
  GTP + AH2 + S-adenosyl-L-methionine = (8S)-3',8-cyclo-7,8-dihydroguanosine 5'-triphosphate + 5'-deoxyadenosine + L-methionine + A + H(+) [RHEA:49576]
Member: cyclic pyranopterin monophosphate synthase (EC 4.6.1.17). Genes: moaC (GMD78_08985, A0A6N8FIM0)
  (8S)-3',8-cyclo-7,8-dihydroguanosine 5'-triphosphate = cyclic pyranopterin phosphate + diphosphate [RHEA:49580]
Other members. Genes: GMD78_00315 (A0A6N8FF42), moaD (GMD78_18905, A0A6N8FM60)
